Organism: Cenchrus purpureus
Source: MapMan bin assignment (PLAZA 5.0)

Genes assigned to this bin (2):
- GWHGAORA027565
- GWHGAORA055992

MapMan bin: RNA processing > pre-mRNA splicing > U2-type-intron-specific major spliceosome > U4/U6 small nuclear ribonucleoprotein particle (snRNP) > protein factor (PRPF4)
Identifier: 16.2.1.3.2
Parent bin: RNA processing > pre-mRNA splicing > U2-type-intron-specific major spliceosome > U4/U6 small nuclear ribonucleoprotein particle (snRNP)
